MapMan bin: Chromatin organisation > histone chaperone activities > HIRA histone chaperone complex
Species: Triticum aestivum
Database: MapMan bin assignment (PLAZA 5.0)
Identifier: 12.2.3
Parent bin: Chromatin organisation > histone chaperone activities
Child terms with annotated genes: Chromatin organisation > histone chaperone activities > HIRA histone chaperone complex > component HIRA (3); Chromatin organisation > histone chaperone activities > HIRA histone chaperone complex > component UBN (6); Chromatin organisation > histone chaperone activities > HIRA histone chaperone complex > component CABIN1 (3)

Chromatin organisation > histone chaperone activities > HIRA histone chaperone complex > component HIRA (3):
LOC123095591, LOC123087394, LOC123090528

Chromatin organisation > histone chaperone activities > HIRA histone chaperone complex > component UBN (6):
- LOC123056580 (ubinuclein-1)
- LOC123062942 (ubinuclein-1)
- LOC123071807 (ubinuclein-1)
- LOC123080129 (ubinuclein-1)
- LOC123133852 (ubinuclein-1)
- LOC123182081 (ubinuclein-1)

Chromatin organisation > histone chaperone activities > HIRA histone chaperone complex > component CABIN1 (3):
LOC123087253 LOC123090704 LOC123095716
